Organism: Kluyveromyces dobzhanskii CBS 2104. Proteins placed by automatic annotation (unreviewed entries).

Sub-pathway: (S)-dihydroorotate from bicarbonate
Step 2 of 3: aspartate carbamoyltransferase (EC 2.1.3.2); carbamoyl-phosphate synthase (glutamine-hydrolyzing) (EC 6.3.5.5); carbamoyl-phosphate synthase (ammonia) (EC 6.3.4.16); glutaminase (EC 3.5.1.2). Genes: KLDO_g3022 (A0A0A8L6X2)
  carbamoyl phosphate + L-aspartate = N-carbamoyl-L-aspartate + phosphate + H(+) [RHEA:20013]
  hydrogencarbonate + L-glutamine + 2 ATP + H2O = carbamoyl phosphate + L-glutamate + 2 ADP + phosphate + 2 H(+) [RHEA:18633]
  hydrogencarbonate + NH4(+) + 2 ATP = carbamoyl phosphate + 2 ADP + phosphate + 2 H(+) [RHEA:18029]
  L-glutamine + H2O = L-glutamate + NH4(+) [RHEA:15889]

Sub-pathway: orotate from (S)-dihydroorotate (quinone route)
Step 1 of 1: dihydroorotate dehydrogenase (quinone) (EC 1.3.5.2). Genes: KLDO_g1438 (A0A0A8L4L9)
  (S)-dihydroorotate + a quinone = orotate + a quinol [RHEA:30187]

Sub-pathway: UMP from orotate
Step 2 of 2: orotidine-5'-phosphate decarboxylase (EC 4.1.1.23). Genes: KLDO_g3367 (A0A0A8LAB5)
  orotidine 5'-phosphate + H(+) = UMP + CO2 [RHEA:11596]

Not placed at a step:
Member: dihydroorotate oxidase (fumarate) (EC 1.3.98.1). Genes: KLDO_g1187 (A0A0A8L3Q0)
  (S)-dihydroorotate + fumarate = orotate + succinate [RHEA:30059]
Other members. Genes: KLDO_g1815 (A0A0A8L5N8), KLDO_g1772 (A0A0A8L5R5)

Pathway: UMP biosynthesis via de novo pathway (pyrimidine metabolism) in Kluyveromyces dobzhanskii CBS 2104.
